Pathway: Pentose phosphate pathway - Pseudescherichia vulneris
KEGG pathway pvj00030
Organism: Pseudescherichia vulneris (Prokaryotes > Bacteria > Enterobacteria > Pseudescherichia)
Projected from a reference pathway through KEGG orthologs, so not all of it need apply to this organism.
Only part of this genome's gene assignments is listed here.
Class: Metabolism > Carbohydrate metabolism

The pentose phosphate pathway is a process of glucose turnover that produces NADPH as reducing equivalents and pentoses as essential parts of nucleotides. There are two different phases in the pathway. One is irreversible oxidative phase in which glucose-6P is converted to ribulose-5P by oxidative decarboxylation, and NADPH is generated. The other is reversible non-oxidative phase in which phosphorylated sugars are interconverted to generate xylulose-5P, ribulose-5P, and ribose-5P. Phosphoribosyl pyrophosphate (PRPP) formed from ribose-5P is an activated compound used in the biosynthesis of histidine and purine/pyrimidine nucleotides. This pathway map also shows the Entner-Doudoroff pathway where 6-P-gluconate is dehydrated and then cleaved into pyruvate and glyceraldehyde-3P.

Pentose phosphate pathway (Pentose phosphate cycle) (module M00004, complete in this genome)
(1) beta-D-Glucose 6-phosphate => D-Glucono-1,5-lactone 6-phosphate. beta-D-Glucose 6-phosphate + NADP+ <=> D-Glucono-1,5-lactone 6-phosphate + NADPH + H+ (R02736, EC 1.1.1.363, 1.1.1.49). Catalysed by glucose-6-phosphate 1-dehydrogenase: zwf (LMA04_00165). Alternatively: beta-D-Glucose 6-phosphate + NAD+ <=> D-Glucono-1,5-lactone 6-phosphate + NADH + H+ (R10907, EC 1.1.1.363). Catalysed by glucose-6-phosphate 1-dehydrogenase: zwf.
(2) D-Glucono-1,5-lactone 6-phosphate => 6-Phospho-D-gluconate. D-Glucono-1,5-lactone 6-phosphate + H2O <=> 6-Phospho-D-gluconate (R02035, EC 3.1.1.31). Catalysed by 6-phosphogluconolactonase: pgl (LMA04_05855).
(3) 6-Phospho-D-gluconate => D-Ribulose 5-phosphate. 6-Phospho-D-gluconate + NADP+ <=> D-Ribulose 5-phosphate + CO2 + NADPH + H+ (R01528, EC 1.1.1.44). Catalysed by 6-phosphogluconate dehydrogenase: gndA (LMA04_19895). Alternatively: 6-Phospho-D-gluconate + NAD+ <=> D-Ribulose 5-phosphate + CO2 + NADH + H+ (R10221, EC 1.1.1.343). Catalysed by 6-phosphogluconate dehydrogenase: gndA.
(4) D-Ribulose 5-phosphate <=> D-Xylulose 5-phosphate (R01529, EC 5.1.3.1). Catalysed by ribulose-phosphate 3-epimerase: rpe (LMA04_10895).
(5) From the product of step 3: D-Ribulose 5-phosphate <=> D-Ribose 5-phosphate. D-Ribose 5-phosphate <=> D-Ribulose 5-phosphate (R01056, EC 5.3.1.6). Catalysed by ribose 5-phosphate isomerase A: rpiA (LMA04_15810); ribose 5-phosphate isomerase B: rpiB (LMA04_04020).
(6) D-Ribose 5-phosphate + D-Xylulose 5-phosphate <=> Sedoheptulose 7-phosphate + D-Glyceraldehyde 3-phosphate. Sedoheptulose 7-phosphate + D-Glyceraldehyde 3-phosphate <=> D-Ribose 5-phosphate + D-Xylulose 5-phosphate (R01641, EC 2.2.1.1). Catalysed by transketolase: LMA04_06235, LMA04_06240, tkt (LMA04_15720), tkt (LMA04_18155).
(7) Sedoheptulose 7-phosphate + D-Glyceraldehyde 3-phosphate <=> D-Erythrose 4-phosphate + D-Fructose 6-phosphate (R08575, EC 2.2.1.2). Catalysed by transaldolase: tal (LMA04_04015), tal (LMA04_15430), tal (LMA04_18160).
(8) D-Erythrose 4-phosphate + D-Xylulose 5-phosphate <=> D-Fructose 6-phosphate + D-Glyceraldehyde 3-phosphate. D-Fructose 6-phosphate + D-Glyceraldehyde 3-phosphate <=> D-Erythrose 4-phosphate + D-Xylulose 5-phosphate (R01067, EC 2.2.1.1). Catalysed by transketolase: LMA04_06235, LMA04_06240, tkt.
(9) D-Fructose 6-phosphate <=> alpha-D-Glucose 6-phosphate. alpha-D-Glucose 6-phosphate <=> D-Fructose 6-phosphate (R13199, EC 5.3.1.9). Catalysed by glucose-6-phosphate isomerase: pgi (LMA04_13760).
(10) alpha-D-Glucose 6-phosphate <=> beta-D-Glucose 6-phosphate (R02739, EC 5.3.1.9). Catalysed by glucose-6-phosphate isomerase: pgi.

Entner-Doudoroff pathway, glucose-6P => glyceraldehyde-3P + pyruvate (module M00008, complete in this genome)
(1) beta-D-Glucose 6-phosphate => D-Glucono-1,5-lactone 6-phosphate. Reaction R02736 (zwf), as in step 1 of module M00004.
(2) D-Glucono-1,5-lactone 6-phosphate => 6-Phospho-D-gluconate. Reaction R02035 (pgl), as in step 2 of module M00004.
(3) 6-Phospho-D-gluconate => 2-Dehydro-3-deoxy-6-phospho-D-gluconate. 6-Phospho-D-gluconate <=> 2-Dehydro-3-deoxy-6-phospho-D-gluconate + H2O (R02036, EC 4.2.1.12). Catalysed by phosphogluconate dehydratase: edd (LMA04_00170).
(4) 2-Dehydro-3-deoxy-6-phospho-D-gluconate <=> D-Glyceraldehyde 3-phosphate + Pyruvate (R05605, EC 4.1.2.14). Catalysed by 2-dehydro-3-deoxyphosphogluconate aldolase / (4S)-4-hydroxy-2-oxoglutarate aldolase: kdgA (LMA04_00175).

Formaldehyde assimilation, ribulose monophosphate pathway (module M00345, partly present)
(1) D-Ribulose 5-phosphate + Formaldehyde <=> D-arabino-Hex-3-ulose 6-phosphate. Reaction R05338.
(2) D-arabino-Hex-3-ulose 6-phosphate <=> D-Fructose 6-phosphate. Reaction R05339.
(3) D-Fructose 6-phosphate => D-Fructose 1,6-bisphosphate. ATP + D-Fructose 6-phosphate <=> ADP + D-Fructose 1,6-bisphosphate (R00756, EC 2.7.1.11). Catalysed by 6-phosphofructokinase 1: pfkA (LMA04_12840); 6-phosphofructokinase 2: pfkB (LMA04_03675).
(4) D-Fructose 1,6-bisphosphate <=> D-Glyceraldehyde 3-phosphate. D-Fructose 1,6-bisphosphate <=> Glycerone phosphate + D-Glyceraldehyde 3-phosphate (R01068, EC 4.1.2.13). Catalysed by fructose-bisphosphate aldolase, class II: LMA04_14135, fbaA (LMA04_15760); fructose-bisphosphate aldolase, class I: fbaB (LMA04_19630).

Further reactions
- D-Ribose 5-phosphate <=> 5-Phospho-alpha-D-ribose 1-diphosphate. ATP + D-Ribose 5-phosphate <=> AMP + 5-Phospho-alpha-D-ribose 1-diphosphate (R01049, EC 2.7.6.1). Catalysed by ribose-phosphate pyrophosphokinase: prs (LMA04_00950).
- 2-Dehydro-3-deoxy-D-gluconate => 2-Dehydro-3-deoxy-6-phospho-D-gluconate. ATP + 2-Dehydro-3-deoxy-D-gluconate <=> ADP + 2-Dehydro-3-deoxy-6-phospho-D-gluconate (R01541, EC 2.7.1.45). Catalysed by 2-dehydro-3-deoxygluconokinase: LMA04_11465, LMA04_11660.
- D-Xylulose 5-phosphate => D-Glyceraldehyde 3-phosphate. D-Xylulose 5-phosphate + Orthophosphate <=> Acetyl phosphate + D-Glyceraldehyde 3-phosphate + H2O (R01621, EC 4.1.2.9). Catalysed by xylulose-5-phosphate/fructose-6-phosphate phosphoketolase: LMA04_18945.
- D-Fructose 1,6-bisphosphate => D-Fructose 6-phosphate. D-Fructose 1,6-bisphosphate + H2O <=> D-Fructose 6-phosphate + Orthophosphate (R00762, EC 3.1.3.11). Catalysed by fructose-1,6-bisphosphatase II: glpX (LMA04_12875); fructose-1,6-bisphosphatase I: fbp (LMA04_14860).
- alpha-D-Glucose 6-phosphate <=> beta-D-Fructose 6-phosphate (R02740, EC 5.3.1.9). Catalysed by glucose-6-phosphate isomerase: pgi.
- D-Gluconic acid => 6-Phospho-D-gluconate. ATP + D-Gluconic acid <=> ADP + 6-Phospho-D-gluconate (R01737, EC 2.7.1.12). Catalysed by gluconokinase: gntK (LMA04_11110).
- D-Gluconic acid <=> 2-Keto-D-gluconic acid. D-Gluconic acid + NADP+ <=> 2-Keto-D-gluconic acid + NADPH + H+ (R01739, EC 1.1.1.215). Catalysed by glyoxylate/hydroxypyruvate/2-ketogluconate reductase: ghrB (LMA04_11670).
- D-Ribose <=> D-Ribose 5-phosphate. ATP + D-Ribose <=> ADP + D-Ribose 5-phosphate (R01051, EC 2.7.1.15). Catalysed by ribokinase: rbsK (LMA04_12570).
- alpha-D-Ribose 1-phosphate <=> D-Ribose 5-phosphate (R01057, EC 5.4.2.2, 5.4.2.7). Catalysed by phosphoglucomutase: pgm (LMA04_06190); phosphopentomutase: deoB (LMA04_15405).
- 2-Deoxy-D-ribose 1-phosphate <=> 2-Deoxy-D-ribose 5-phosphate (R02749, EC 5.4.2.7). Catalysed by phosphopentomutase: deoB.
- 2-Deoxy-D-ribose 5-phosphate <=> D-Glyceraldehyde 3-phosphate. 2-Deoxy-D-ribose 5-phosphate <=> D-Glyceraldehyde 3-phosphate + Acetaldehyde (R01066, EC 4.1.2.4). Catalysed by deoxyribose-phosphate aldolase: deoC (LMA04_15395).
- Deoxyribose <=> 2-Deoxy-D-ribose 5-phosphate. 2-Deoxy-D-ribose 5-phosphate + ADP <=> Deoxyribose + ATP (R02750, EC 2.7.1.15, 2.7.1.229). Catalysed by ribokinase: rbsK; deoxyribokinase: rbsK (LMA04_12185).
- D-Glucose => D-Glucono-1,5-lactone. D-Glucose + Ubiquinone <=> D-Glucono-1,5-lactone + Ubiquinol (R06620, EC 1.1.5.2). Catalysed by quinoprotein glucose dehydrogenase: LMA04_01395, LMA04_08420, LMA04_16065.

Modules complete in this genome
- Glucuronate degradation, glucuronate => pyruvate + glyceraldehyde-3P (M00061)
- Pentose phosphate pathway (Pentose phosphate cycle) (M00004)
- PRPP biosynthesis, ribose-5P => PRPP (M00005)
- Pentose phosphate pathway, oxidative phase, glucose-6P => ribulose-5P (M00006)
- Pentose phosphate pathway, non-oxidative phase, fructose-6P => ribose-5P (M00007)
- Entner-Doudoroff pathway, glucose-6P => glyceraldehyde-3P + pyruvate (M00008)
- Galacturonate degradation, bacteria, galacturonate => pyruvate + glyceraldehyde-3P (M00631)
